One subsystem of EMBL GEMs Actinomyces suimastitidis DSM 15538, a genome-scale metabolic model of Actinomyces suimastitidis DSM 15538: 64 reactions and 39 genes.
The model file names no subsystems; reactions are grouped by the subsystem or pathway that their identifiers have in BiGG, VMH, KEGG or MetaCyc, so a group may be only a fragment of its pathway.

1. Adenosine deaminase, EC 3.5.4.4
   Adenosine + H+ + H2O → Inosine + Ammonium  (cytosol)
   Genes: WP_026459990.1

2. Purine-nucleoside phosphorylase (Inosine), EC 2.4.2.15
   Inosine + Phosphate ⇌ Hypoxanthine + Alpha-D-Ribose 1-phosphate  (cytosol)
   Genes: WP_026460370.1 or WP_084403090.1

3. Hypoxanthine phosphoribosyltransferase (Hypoxanthine), EC 2.4.2.8
   Hypoxanthine + 5-Phospho-alpha-D-ribose 1-diphosphate → IMP + Diphosphate  (cytosol)
   Genes: WP_026460628.1 or WP_026460672.1

4. Purine-nucleoside phosphorylase (Deoxyinosine), EC 2.4.2.4
   Deoxyinosine + Phosphate ⇌ 2-Deoxy-D-ribose 1-phosphate + Hypoxanthine  (cytosol)
   Genes: WP_026460370.1 or WP_084403090.1

5. Deoxyuridine phosphorylase, EC 2.4.2.4
   Deoxyuridine + Phosphate ⇌ 2-Deoxy-D-ribose 1-phosphate + Uracil  (cytosol)
   Genes: WP_026460370.1

6. Purine-nucleoside phosphorylase (Deoxyadenosine), EC 2.4.2.1
   Deoxyadenosine + Phosphate ⇌ 2-Deoxy-D-ribose 1-phosphate + Adenine  (cytosol)
   Genes: WP_026460370.1 or WP_084403090.1

7. Purine-nucleoside phosphorylase (Deoxyguanosine), EC 2.4.2.4
   Deoxyguanosine + Phosphate ⇌ 2-Deoxy-D-ribose 1-phosphate + Guanine  (cytosol)
   Genes: WP_026460370.1 or WP_084403090.1

8. Thymidine phosphorylase, EC 2.4.2.4
   Phosphate + Thymidine ⇌ 2-Deoxy-D-ribose 1-phosphate + Thymine  (cytosol)
   Genes: WP_026460315.1

9. Guanine phosphoribosyltransferase, EC 2.4.2.8
   Guanine + 5-Phospho-alpha-D-ribose 1-diphosphate → GMP + Diphosphate  (cytosol)
   Genes: WP_026460628.1 or WP_026460672.1 or WP_026461092.1

10. Guanylate kinase (GMP:ATP), EC 2.7.4.8
   ATP + GMP ⇌ ADP + GDP  (cytosol)
   Genes: WP_026459901.1 or WP_026461079.1

11. Purine-nucleoside phosphorylase (Guanosine), EC 2.4.2.15
   Guanosine + Phosphate ⇌ Guanine + Alpha-D-Ribose 1-phosphate  (cytosol)
   Genes: WP_026460370.1 or WP_084403090.1

12. Purine-nucleoside phosphorylase (Adenosine), EC 2.4.2.1
   Adenosine + Phosphate ⇌ Adenine + Alpha-D-Ribose 1-phosphate  (cytosol)
   Genes: WP_026460370.1 or WP_084403090.1

13. Adenine phosphoribosyltransferase, EC 2.4.2.8
   Adenine + 5-Phospho-alpha-D-ribose 1-diphosphate → AMP + Diphosphate  (cytosol)
   Genes: WP_026461092.1

14. Purine-nucleoside phosphorylase (Xanthosine), EC 2.4.2.1
   Phosphate + Xanthosine ⇌ Alpha-D-Ribose 1-phosphate + Xanthine  (cytosol)
   Genes: WP_026460370.1 or WP_084403090.1

15. Xanthine phosphoribosyltransferase, EC 2.4.2.8
   5-Phospho-alpha-D-ribose 1-diphosphate + Xanthine → Diphosphate + Xanthosine 5'-phosphate  (cytosol)
   Genes: WP_026460672.1

16. Uracil phosphoribosyltransferase, EC 2.4.2.9
   5-Phospho-alpha-D-ribose 1-diphosphate + Uracil → Diphosphate + UMP  (cytosol)
   Genes: WP_026459766.1 or WP_026461086.1

17. UMP kinase, EC 2.7.4.4
   ATP + UMP ⇌ ADP + UDP  (cytosol)
   Genes: WP_026460143.1 or WP_084403227.1

18. Adenylate kinase, EC 2.7.4.3
   AMP + ATP ⇌ 2 ADP  (cytosol)
   Genes: WP_026460033.1

19. Adentylate kinase (GTP), EC 2.7.4.4
   AMP + GTP ⇌ ADP + GDP  (cytosol)
   Genes: WP_026460033.1

20. Adenosine kinase, EC 2.7.1.74
   Adenosine + ATP → ADP + AMP + H+  (cytosol)
   Genes: WP_026460033.1

21. ATP amine hydrolysis (spontaneous), EC 3.5.4.18
   ATP + H+ + H2O → ITP + Ammonium  (cytosol)
   Genes: none (spontaneous)

22. Adentylate kinase (ITP)
   AMP + ITP ⇌ ADP + IDP  (cytosol)
   Genes: WP_026460033.1

23. Nucleoside-triphosphatase (ITP), EC 3.6.1.5
   H2O + ITP → H+ + IDP + Phosphate  (cytosol)
   Genes: WP_084403242.1

24. Nucleoside triphosphate pyrophosphorylase (itp), EC 3.6.1.8
   H2O + ITP → H+ + IMP + Diphosphate  (cytosol)
   Genes: WP_084403117.1

25. Cytosine deaminase, EC 3.5.4.1
   Cytosine + H+ + H2O → Ammonium + Uracil  (cytosol)
   Genes: WP_084402914.1

26. Cytidine deaminase, EC 3.5.4.5
   Cytidine + H+ + H2O → Ammonium + Uridine  (cytosol)
   Genes: WP_026460314.1

27. Uridine kinase  ATPUridine, EC 2.7.1.48
   ATP + Uridine → ADP + H+ + UMP  (cytosol)

28. Cytidylate kinase (CMP), EC 2.7.4.25
   ATP + CMP ⇌ ADP + CDP  (cytosol)
   Genes: WP_084403227.1

29. Nucleoside-diphosphate kinase (ATP:CDP), EC 2.7.4.6
   ATP + CDP ⇌ ADP + CTP  (cytosol)
   Genes: WP_026460123.1

30. Nucleoside-triphosphatase (CTP), EC 3.6.1.5
   CTP + H2O → CDP + H+ + Phosphate  (cytosol)
   Genes: WP_084403242.1

31. Ribonucleoside-diphosphate reductase (CDP), EC 1.17.4.1
   CDP + Reduced thioredoxin → DCDP + H2O + Oxidized thioredoxin  (cytosol)
   Genes: WP_026459657.1 and WP_026459799.1

32. Cytidylate kinase (dCMP), EC 2.7.4.25
   ATP + DCMP ⇌ ADP + DCDP  (cytosol)
   Genes: WP_084403227.1

33. Nucleoside-diphosphate kinase (ATP:dCDP), EC 2.7.4.6
   ATP + DCDP ⇌ ADP + DCTP  (cytosol)
   Genes: WP_026460123.1

34. DCTP deaminase, EC 3.5.4.13
   DCTP + H+ + H2O → DUTP + Ammonium  (cytosol)
   Genes: WP_026459850.1

35. Nucleoside-diphosphate kinase (ATP:dUDP), EC 2.7.4.6
   ATP + DUDP ⇌ ADP + DUTP  (cytosol)
   Genes: WP_026460123.1

36. Ribonucleoside triphosphate reductase  CTP, EC 1.17.4.2
   CTP + Reduced thioredoxin → DCTP + H2O + Oxidized thioredoxin  (cytosol)
   Genes: WP_034285036.1

37. Deoxyadenosine deaminase, EC 3.5.4.4
   Deoxyadenosine + H+ + H2O → Deoxyinosine + Ammonium  (cytosol)
   Genes: WP_026459990.1

38. Deoxyguanylate kinase (dGMP:ATP), EC 2.7.4.8
   ATP + DGMP ⇌ ADP + DGDP  (cytosol)
   Genes: WP_026459901.1 or WP_026461079.1

39. Nucleoside-diphosphate kinase (ATP:dGDP), EC 2.7.4.6
   ATP + DGDP ⇌ ADP + DGTP  (cytosol)
   Genes: WP_026460123.1

40. Nucleoside triphosphate tripolyhydrolase, EC 3.1.5.1
   DGTP + H2O → Deoxyguanosine + Inorganic triphosphate  (cytosol)
   Genes: WP_026460823.1

41. Diguanylate cyclase
   2 GTP → 2 Diphosphate + Cyclic diguanosine monophosphate  (cytosol)
   Genes: WP_026459724.1 or WP_026459924.1 or WP_026460268.1 or WP_026460821.1 or WP_034285052.1 or WP_084403072.1 or WP_084403195.1

42. Deoxyuridine kinase (ATP:Deoxyuridine), EC 2.7.1.21
   ATP + Deoxyuridine → ADP + DUMP + H+  (cytosol)
   Genes: WP_084403012.1

43. Thymidylate synthase, EC 2.1.1.45
   DUMP + 5,10-Methylenetetrahydrofolate → 7,8-Dihydrofolate + DTMP  (cytosol)
   Genes: WP_051259384.1

44. DTMP kinase, EC 2.7.4.9
   ATP + DTMP ⇌ ADP + DTDP  (cytosol)
   Genes: WP_034284802.1

45. Nucleoside-diphosphate kinase (ATP:dTDP), EC 2.7.4.6
   ATP + DTDP ⇌ ADP + DTTP  (cytosol)
   Genes: WP_026460123.1

46. Uridylate kinase (dUMP), EC 2.7.4.9
   ATP + DUMP ⇌ ADP + DUDP  (cytosol)
   Genes: WP_034284802.1 or WP_084403227.1

47. GTP diphosphohydrolase, EC 3.6.1.5
   GTP + 2 H2O → GMP + 2 H+ + 2 Phosphate  (cytosol)
   Genes: WP_026461091.1

48. GTP amine hydrolysis (spontaneous)
   GTP + H+ + H2O → Ammonium + XTP  (cytosol)
   Genes: none (spontaneous)

49. Nucleoside triphosphate pyrophosphorylase (xtp), EC 3.6.1.66
   H2O + XTP → H+ + Diphosphate + Xanthosine 5'-phosphate  (cytosol)
   Genes: WP_084403117.1

50. Linear diguanylate phosphodiesterase
   H2O + 5-Phosphoguanylyl(3->5)guanosine → 2 GMP + H+  (cytosol)

51. Nucleoside-diphosphate kinase (ATP:GDP), EC 2.7.4.6
   ATP + GDP ⇌ ADP + GTP  (cytosol)
   Genes: WP_026460123.1

52. Nucleoside-diphosphate kinase (ATP:UDP), EC 2.7.4.6
   ATP + UDP ⇌ ADP + UTP  (cytosol)
   Genes: WP_026460123.1

53. Ribonucleoside triphosphate reductase  UTP, EC 1.17.4.2
   Reduced thioredoxin + UTP → DUTP + H2O + Oxidized thioredoxin  (cytosol)
   Genes: WP_034285036.1

54. Nicotinate-nucleotide adenylyltransferase, EC 2.7.7.18
   ATP + H+ + Nicotinate D-ribonucleotide ⇌ Deamino-NAD+ + Diphosphate  (cytosol)
   Genes: WP_084403205.1

55. 5'-nucleotidase (UMP), EC 3.1.3.5
   H2O + UMP → Phosphate + Uridine  (periplasm)
   Genes: WP_026459895.1

56. Nucleoside-triphosphatase (GTP), EC 3.6.5.6
   GTP + H2O → GDP + H+ + Phosphate  (cytosol)
   Genes: WP_084403242.1

57. Nucleoside triphosphate tripolyhydrolase
   GTP + H2O → Guanosine + Inorganic triphosphate  (cytosol)
   Genes: WP_026460823.1

58. Ribonucleoside-diphosphate reductase (GDP), EC 1.17.4.1
   GDP + Reduced thioredoxin → DGDP + H2O + Oxidized thioredoxin  (cytosol)
   Genes: WP_026459657.1 and WP_026459799.1

59. Ribonucleoside triphosphate reductase  ATP, EC 1.17.4.2
   ATP + Reduced thioredoxin → DATP + H2O + Oxidized thioredoxin  (cytosol)
   Genes: WP_034285036.1

60. Nucleoside-diphosphate kinase (ATP:dADP), EC 2.7.4.6
   ATP + DADP ⇌ ADP + DATP  (cytosol)
   Genes: WP_026460123.1

61. Nucleoside triphosphate pyrophosphorylase (datp), EC 3.6.1.19
   DATP + H2O → DAMP + H+ + Diphosphate  (cytosol)
   Genes: WP_051259497.1

62. Deoxyadenylate kinase, EC 2.7.4.3
   ATP + DAMP ⇌ ADP + DADP  (cytosol)
   Genes: WP_026459731.1 or WP_026460033.1

63. Ribonucleoside triphosphate reductase  GTP, EC 1.17.4.2
   GTP + Reduced thioredoxin → DGTP + H2O + Oxidized thioredoxin  (cytosol)
   Genes: WP_034285036.1

64. Thymidine kinase (ATP:thymidine), EC 2.7.1.21
   ATP + Thymidine → ADP + DTMP + H+  (cytosol)
   Genes: WP_084403012.1

Genes: WP_026459990.1, WP_026460033.1, WP_026461092.1, WP_084402914.1, WP_026460314.1, WP_084403227.1, WP_026459731.1, WP_026459850.1, WP_026459901.1, WP_026461079.1, WP_026459724.1, WP_026459924.1, WP_026460268.1, WP_026460821.1, WP_034285052.1, WP_084403072.1, WP_084403195.1, WP_034284802.1, WP_084403012.1, WP_026460370.1, WP_026461091.1, WP_026460628.1, WP_026460672.1, WP_026460123.1, WP_084403205.1, WP_026459895.1, WP_084403242.1, WP_084403117.1, WP_051259497.1, WP_026460823.1, WP_084403090.1, WP_026459657.1, WP_026459799.1, WP_034285036.1, WP_026460315.1, WP_051259384.1, WP_026460143.1, WP_026459766.1, WP_026461086.1

Subsystem: Nucleotide Salvage Pathway